A KEGG organism pathway
Organism: Mycobacterium lepraemurium (Prokaryotes > Bacteria > Actinomycetota > Mycobacterium)
Projected from a reference pathway through KEGG orthologs, so not all of it need apply to this organism.

## Genes
  MLM_1108: transcription-repair coupling factor [K03723; EC 5.6.2.4]
  MLM_2505: excinuclease ABC subunit [K03701]
  MLM_2511: excinuclease ABC subunit [K03702]
  MLM_1729: excinuclease ABC subunit [K03703]

Name of this pathway: Nucleotide excision repair - Mycobacterium lepraemurium
KEGG pathway mlp03420
Class: Genetic Information Processing > Replication and repair
